Phytohormone action > strigolactone
Solanum tuberosum, MapMan bin assignment (PLAZA 5.0)

Identifier: 11.9
Parent bin: Phytohormone action
Child terms with annotated genes: Phytohormone action > strigolactone > biosynthesis (4); Phytohormone action > strigolactone > perception and signal transduction (14)

Phytohormone action > strigolactone > biosynthesis (4):
- LOC102591514 (protein SRG1)
- PGSC0003DMG400002234
- LOC102587589 (carotenoid cleavage dioxygenase 7, chloroplastic)
- LOC102593258 (cytochrome P450 711A1)

Phytohormone action > strigolactone > perception and signal transduction (14):
LOC102582744, LOC102585124, LOC102587965, LOC102588574, LOC102593919, LOC102593928, LOC102595423, LOC102598944, LOC102599854, LOC102601824, LOC102603146, LOC102606054, LOC102606448, PGSC0003DMG400007856
